Dimethylallyl diphosphate biosynthesis in Jeotgalibacillus campisalis

Class: Isoprenoid biosynthesis. Proteins placed by automatic annotation (unreviewed entries).

Sub-pathway: dimethylallyl diphosphate from (2E)-4-hydroxy-3-methylbutenyl diphosphate
Step 1 of 1: 4-hydroxy-3-methylbut-2-enyl diphosphate reductase (EC 1.17.7.4). Genes: ispH (KR50_26930, A0A0C2VPV3)
  dimethylallyl diphosphate + 2 oxidized [2Fe-2S]-[ferredoxin] + H2O = (2E)-4-hydroxy-3-methylbut-2-enyl diphosphate + 2 reduced [2Fe-2S]-[ferredoxin] + 2 H(+) [RHEA:24825]
  isopentenyl diphosphate + 2 oxidized [2Fe-2S]-[ferredoxin] + H2O = (2E)-4-hydroxy-3-methylbut-2-enyl diphosphate + 2 reduced [2Fe-2S]-[ferredoxin] + 2 H(+) [RHEA:24488]
